Thymidylate biosynthesis in Lignipirellula cremea Pla85 3 4

Genome GCF_007751035.1 (Planctomycetota); 3 of 7 orthologous groups present.

- Dcd, dCTP deaminase (COG0717; EC 3.5.4.13): Pla8534_RS12630 (WP_145053395.1, 195 aa)
  dCTP + H2O + H(+) = dUTP + NH4(+)
- ThyA, Thymidylate synthase (COG0207; EC 2.1.1.45): Pla8534_RS30540 (WP_145057437.1, 263 aa)
  dUMP + (6R)-5,10-methylene-5,6,7,8-tetrahydrofolate = 7,8-dihydrofolate + dTMP
- Tmk, Thymidylate kinase (COG0125; EC 2.7.4.9): Pla8534_RS23240 (WP_145055544.1, 208 aa)
  dTMP + ATP = dTDP + ADP
Not found in this genome: NrdD (COG1328), Dut (COG0756), Dut2 (COG4508), ThyX (COG1351)
